Organism: Brucella ovis ATCC 25840. Proteins placed by automatic annotation (unreviewed entries).

Member: glucosamine-1-phosphate N-acetyltransferase (EC 2.3.1.157); UDP-N-acetylglucosamine diphosphorylase (EC 2.7.7.23). Genes: glmU (BOV_A0548, A0A0H3AS22)
  alpha-D-glucosamine 1-phosphate + acetyl-CoA = N-acetyl-alpha-D-glucosamine 1-phosphate + CoA + H(+) [RHEA:13725]
  N-acetyl-alpha-D-glucosamine 1-phosphate + UTP + H(+) = UDP-N-acetyl-alpha-D-glucosamine + diphosphate [RHEA:13509]

Pathway: LPS lipid A biosynthesis (bacterial outer membrane biogenesis) in Brucella ovis ATCC 25840.
